Organism: Flammeovirga aprica JL-4. Proteins placed by automatic annotation (unreviewed entries).

Sub-pathway: heme O from protoheme
Step 1 of 1: heme o synthase (EC 2.5.1.141). Genes: cyoE (HHU12_18545, A0A7X9RWI7)
  heme b + (2E,6E)-farnesyl diphosphate + H2O = Fe(II)-heme o + diphosphate [RHEA:28070]

Pathway: heme O biosynthesis (porphyrin-containing compound metabolism) in Flammeovirga aprica JL-4.
